UMP biosynthesis via salvage pathway in Massilia yuzhufengensis

Class: Pyrimidine metabolism. Proteins placed by automatic annotation (unreviewed entries).

Sub-pathway: UMP from uracil
Step 1 of 1: uracil phosphoribosyltransferase (EC 2.4.2.9). Genes: upp (SAMN05216204_11086, A0A1I1MA01)
  UMP + diphosphate = 5-phospho-alpha-D-ribose 1-diphosphate + uracil [RHEA:13017]

Sub-pathway: UMP from uridine
Step 1 of 1: uridine/cytidine kinase (EC 2.7.1.48). Genes: udk (SAMN05216204_1199, A0A1I1QFC8)
  cytidine + ATP = CMP + ADP + H(+) [RHEA:24674]
  uridine + ATP = UMP + ADP + H(+) [RHEA:16825]
